One subsystem of EMBL GEMs Paracoccus alcaliphilus DSM 8512, a genome-scale metabolic model of Paracoccus alcaliphilus DSM 8512: 3 reactions and 5 genes.
The model file names no subsystems; reactions are grouped by the subsystem or pathway that their identifiers have in BiGG, VMH, KEGG or MetaCyc, so a group may be only a fragment of its pathway.

1. Pyruvate carboxylase, EC 6.4.1.1
   ATP + Bicarbonate + Pyruvate → ADP + H+ + Oxaloacetate + Phosphate  (cytosol)
   Genes: WP_090613169.1

2. Pyruvate dehydrogenase (dihydrolipoamide dehydrogenase) reversible, EC 1.8.1.4
   NAD+ + Dihydrolipoamide → H+ + NADH + Lipoamide  (cytosol)
   Genes: WP_009450584.1 or WP_090610712.1 or WP_090615181.1

3. Oxoglutarate dehydrogenase (lipoamide), EC 1.2.4.2
   2-Oxoglutarate + H+ + Lipoamide ⇌ CO2 + S Succinyldihydrolipoamide  (cytosol)
   Genes: WP_090615171.1

Subsystem: TCA cycle